Organism: Homo sapiens
Evidence: text mining, prediction, high-throughput screens or automatic expansion of pathway diagrams; not curated as such by hand

Text-mined or predicted regulation:
- YBX3 (Y-box-binding protein 3) induces transcription of [this gene product] [ExTRI, GEREDB; PMID 10986275, 12900037, 18990187, 3534881]
- ATF1 (Cyclic AMP-dependent transcription factor ATF-1) induces transcription of [this gene product] [ExTRI, GEREDB; PMID 10227167, 10731689, 9603992]
- PPARA (Peroxisome proliferator-activated receptor alpha) induces transcription of [this gene product] [GEREDB; PMID 17671096, 19188468, 19531609]
- FOSB+JUN complex induces transcription of [this gene product] [ExTRI; PMID 12538496, 17935786]
- FOSB+JUNB complex induces transcription of [this gene product] [ExTRI; PMID 12538496, 17935786]
- FOSB+JUND complex induces transcription of [this gene product] [ExTRI; PMID 12538496, 17935786]
- FOSL1+JUN complex induces transcription of [this gene product] [ExTRI; PMID 12538496, 17935786]
- FOSL1+JUNB complex induces transcription of [this gene product] [ExTRI; PMID 12538496, 17935786]
- FOSL1+JUND complex induces transcription of [this gene product] [ExTRI; PMID 12538496, 17935786]
- FOSL2+JUN complex induces transcription of [this gene product] [ExTRI; PMID 12538496, 17935786]
- FOSL2+JUNB complex induces transcription of [this gene product] [ExTRI; PMID 12538496, 17935786]
- FOSL2+JUND complex induces transcription of [this gene product] [ExTRI; PMID 12538496, 17935786]
- FOS+JUN complex induces transcription of [this gene product] [ExTRI; PMID 12538496, 17935786]
- FOS+JUNB complex induces transcription of [this gene product] [ExTRI; PMID 12538496, 17935786]
- FOS+JUND complex induces transcription of [this gene product] [ExTRI; PMID 12538496, 17935786]
- JUN complex induces transcription of [this gene product] [ExTRI; PMID 12538496, 17935786]
- JUNB complex induces transcription of [this gene product] [ExTRI; PMID 12538496, 17935786]
- JUNB+JUND complex induces transcription of [this gene product] [ExTRI; PMID 12538496, 17935786]
- JUND complex induces transcription of [this gene product] [ExTRI; PMID 12538496, 17935786]
- JUN+JUNB complex induces transcription of [this gene product] [ExTRI; PMID 12538496, 17935786]
- JUN+JUND complex induces transcription of [this gene product] [ExTRI; PMID 12538496, 17935786]
- WT1 (Wilms tumor protein) represses transcription of [this gene product] [ExTRI, GEREDB, RegNetwork, TRED, DoRothEA confidence D; PMID 11479230, 15548352]
- AHR (Aryl hydrocarbon receptor) induces transcription of [this gene product] [ExTRI; PMID 20478378]
- CEBPB (CCAAT/enhancer-binding protein beta) induces transcription of [this gene product] [ExTRI; PMID 16223488]
- ELF1 (ETS-related transcription factor Elf-1) induces transcription of [this gene product] [ExTRI; PMID 15683737]
- FOXM1 (Forkhead box protein M1) induces transcription of [this gene product] [GEREDB; PMID 19696738]
- KLF11 (Krueppel-like factor 11) induces transcription of [this gene product] [ExTRI; PMID 15774581]
- XBP1 (X-box-binding protein 1) induces transcription of [this gene product] [ExTRI; PMID 19247368]
- ZBED1 (E3 SUMO-protein ligase ZBED1) induces transcription of [this gene product] [ExTRI, GEREDB; PMID 14982956]
- Transcription factors without a cited paper, each regulates transcription of [this gene product]: CEBPA [ARACNe-GTEx, PAZAR, DoRothEA confidence D]; CTCF, ESR1, ETS1, FOS, FOXA1, GATA2, HNF4A, MITF, STAT1, TFAP2C [PAZAR, DoRothEA confidence D]; FOXO4 [ARACNe-GTEx, KEGG, DoRothEA confidence D]; GATA1, TAL1 [ENCODE-proximal]

Target: CAT
Identifier: P04040
Protein name: Catalase